# intrinsic apoptotic pathway

Organism: Heterocephalus glaber
Source: Rat Genome Database Pathway Ontology annotations
Evidence codes: ISO sequence orthology

The apoptotic pathway involving organelles, primarily the mitochondrion and endoplasmic reticulum (ER), and involving the pro- and anti-apoptotic members of the Bcl family of proteins, cytochrome C, formation of the apoptosome and activation of caspases.

Genes annotated directly (25):
- Apaf1 (apoptotic peptidase activating factor 1): ISO PMID:18931364
- Bad (BCL2 associated agonist of cell death): ISO PMID:15632274; ISO PMID:19641503
- Bak1 (BCL2 antagonist/killer 1): ISO PMID:17322918; ISO PMID:18817839
- Bax (BCL2 associated X, apoptosis regulator): ISO PMID:15632274; ISO PMID:17322918; ISO PMID:18817839
- Bbc3 (BCL2 binding component 3): ISO PMID:19095966; ISO PMID:19641503
- Bcl2 (BCL2 apoptosis regulator): ISO PMID:15632274; ISO PMID:17322918; ISO PMID:18931364
- Bcl2a1 (BCL2 related protein A1): ISO PMID:17322918
- Bcl2l1 (BCL2 like 1): ISO PMID:15632274; ISO PMID:17322918; ISO PMID:18959742
- Bcl2l10 (BCL2 like 10): ISO PMID:17322918
- Bcl2l11 (BCL2 like 11): ISO PMID:19641503
- Bid (BH3 interacting domain death agonist): ISO PMID:18090083; ISO PMID:19641503
- Bik (BCL2 interacting killer): ISO PMID:19641503
- Bmf (Bcl2 modifying factor): ISO PMID:19641503
- Bnip1 (BCL2 interacting protein 1): ISO PMID:12714334; ISO PMID:19641503
- Bnip3 (BCL2 interacting protein 3): ISO PMID:14972662; ISO PMID:19641503
- Bnip3l (BCL2 interacting protein 3 like): ISO PMID:19641503
- Bok (BCL2 family apoptosis regulator BOK): ISO PMID:17322918; ISO PMID:9356461
- Casp7 (caspase 7): ISO PMID:17082813
- Casp9 (caspase 9): ISO PMID:17082813; ISO PMID:17869439
- Cycs (cytochrome c, somatic): ISO PMID:18817839
- Fas (Fas cell surface death receptor): ISO PMID:17195944
- Hrk (harakiri, BCL2 interacting protein): ISO PMID:10075695; ISO PMID:19641503
- Htra2 (HtrA serine peptidase 2): ISO PMID:16978742
- Mcl1 (MCL1 apoptosis regulator, BCL2 family member): ISO PMID:17322918; ISO PMID:9356461
- Pmaip1 (phorbol-12-myristate-13-acetate-induced protein 1): ISO PMID:18959742; ISO PMID:19641503

Identifier: PW:0000104
Parent terms: is a apoptotic cell death pathway
